A KEGG organism pathway
Organism: Devosia neptuniae (Prokaryotes > Bacteria > Alphaproteobacteria > Devosia)
Genes are placed on KEGG's reference pathway by orthology. The organism may not use every step.

Reaction sequence 1 (genes listed for only part of it)
Step 1: D-Glyceraldehyde 3-phosphate + Pyruvate <=> 1-Deoxy-D-xylulose 5-phosphate. Pyruvate + D-Glyceraldehyde 3-phosphate <=> 1-Deoxy-D-xylulose 5-phosphate + CO2 (R05636, EC 2.2.1.7). Catalysed by 1-deoxy-D-xylulose-5-phosphate synthase: dxs (N8A98_11890).
Step 2: 1-Deoxy-D-xylulose 5-phosphate => 2-C-Methyl-D-erythritol 4-phosphate. Reaction R05688. No gene is listed for this step.
Step 3: 2-C-Methyl-D-erythritol 4-phosphate => 4-(Cytidine 5'-diphospho)-2-C-methyl-D-erythritol. 2-C-Methyl-D-erythritol 4-phosphate + CTP <=> 4-(Cytidine 5'-diphospho)-2-C-methyl-D-erythritol + Diphosphate (R05633, EC 2.7.7.60). Catalysed by 2-C-methyl-D-erythritol 4-phosphate cytidylyltransferase / 2-C-methyl-D-erythritol 2,4-cyclodiphosphate synthase: N8A98_19180.
Step 4: 4-(Cytidine 5'-diphospho)-2-C-methyl-D-erythritol => 2-Phospho-4-(cytidine 5'-diphospho)-2-C-methyl-D-erythritol. 4-(Cytidine 5'-diphospho)-2-C-methyl-D-erythritol + ATP <=> 2-Phospho-4-(cytidine 5'-diphospho)-2-C-methyl-D-erythritol + ADP (R05634, EC 2.7.1.148). Catalysed by 4-diphosphocytidyl-2-C-methyl-D-erythritol kinase: N8A98_04295.
Step 5: 2-Phospho-4-(cytidine 5'-diphospho)-2-C-methyl-D-erythritol => 2-C-Methyl-D-erythritol 2,4-cyclodiphosphate. 2-Phospho-4-(cytidine 5'-diphospho)-2-C-methyl-D-erythritol <=> 2-C-Methyl-D-erythritol 2,4-cyclodiphosphate + CMP (R05637, EC 4.6.1.12). Catalysed by 2-C-methyl-D-erythritol 4-phosphate cytidylyltransferase / 2-C-methyl-D-erythritol 2,4-cyclodiphosphate synthase: N8A98_19180.
Step 6: 2-C-Methyl-D-erythritol 2,4-cyclodiphosphate => 1-Hydroxy-2-methyl-2-butenyl 4-diphosphate. 2-C-Methyl-D-erythritol 2,4-cyclodiphosphate + 2 Reduced ferredoxin <=> 1-Hydroxy-2-methyl-2-butenyl 4-diphosphate + H2O + 2 Oxidized ferredoxin (R08689, EC 1.17.7.1). Catalysed by (E)-4-hydroxy-3-methylbut-2-enyl-diphosphate synthase: ispG (N8A98_10815). Alternatively: 1-Hydroxy-2-methyl-2-butenyl 4-diphosphate + H2O + Oxidized flavodoxin <=> 2-C-Methyl-D-erythritol 2,4-cyclodiphosphate + Reduced flavodoxin (R10859, EC 1.17.7.3). Catalysed by (E)-4-hydroxy-3-methylbut-2-enyl-diphosphate synthase: ispG.
Step 7: 1-Hydroxy-2-methyl-2-butenyl 4-diphosphate => Isopentenyl diphosphate. 1-Hydroxy-2-methyl-2-butenyl 4-diphosphate + 2 Reduced ferredoxin + 2 H+ <=> Isopentenyl diphosphate + 2 Oxidized ferredoxin + H2O (R05884, EC 1.17.7.4). Catalysed by 4-hydroxy-3-methylbut-2-en-1-yl diphosphate reductase: ispH (N8A98_04225).
Step 8: Isopentenyl diphosphate <=> Dimethylallyl diphosphate. Reaction R01123. No gene is listed for this step.

Reaction sequence 2 (genes listed for only part of it)
Step 1: Dimethylallyl diphosphate + Isopentenyl diphosphate => Geranyl diphosphate. Dimethylallyl diphosphate + Isopentenyl diphosphate <=> Diphosphate + Geranyl diphosphate (R01658, EC 2.5.1.1). Catalysed by farnesyl diphosphate synthase: N8A98_10830.
Step 2: Geranyl diphosphate + Isopentenyl diphosphate => trans,trans-Farnesyl diphosphate. Geranyl diphosphate + Isopentenyl diphosphate <=> Diphosphate + trans,trans-Farnesyl diphosphate (R02003, EC 2.5.1.10). Catalysed by farnesyl diphosphate synthase: N8A98_10830.
Step 3: trans,trans-Farnesyl diphosphate + Isopentenyl diphosphate => Geranylgeranyl diphosphate. Reaction R02061. No gene is listed for this step.

Further reactions
  Acetyl-CoA <=> Acetoacetyl-CoA. 2 Acetyl-CoA <=> CoA + Acetoacetyl-CoA (R00238, EC 2.3.1.9). Catalysed by acetyl-CoA C-acetyltransferase: N8A98_11750.
  1-Hydroxy-2-methyl-2-butenyl 4-diphosphate => Dimethylallyl diphosphate. Dimethylallyl diphosphate + 2 Oxidized ferredoxin + H2O <=> 1-Hydroxy-2-methyl-2-butenyl 4-diphosphate + 2 Reduced ferredoxin + 2 H+ (R08210, EC 1.17.7.4). Catalysed by 4-hydroxy-3-methylbut-2-en-1-yl diphosphate reductase: ispH.
  trans,trans-Farnesyl diphosphate => di-trans,poly-cis-Undecaprenyl diphosphate. trans,trans-Farnesyl diphosphate + 8 Isopentenyl diphosphate <=> di-trans,poly-cis-Undecaprenyl diphosphate + 8 Diphosphate (R06447, EC 2.5.1.31). Catalysed by undecaprenyl diphosphate synthase: N8A98_20365.
  trans,trans-Farnesyl diphosphate => all-trans-Octaprenyl diphosphate. trans,trans-Farnesyl diphosphate + 5 Isopentenyl diphosphate <=> all-trans-Octaprenyl diphosphate + 5 Diphosphate (R09248, EC 2.5.1.90). Catalysed by octaprenyl-diphosphate synthase: N8A98_04290.

Name of this pathway: Terpenoid backbone biosynthesis - Devosia neptuniae
KEGG pathway dnp00900
Class: Metabolism > Metabolism of terpenoids and polyketides

Terpenoids, also known as isoprenoids, are a large class of natural products consisting of isoprene (C5) units. There are two biosynthetic pathways, the mevalonate pathway and the non-mevalonate pathway or the MEP/DOXP pathway, for the terpenoid building blocks: isopentenyl diphosphate (IPP) and dimethylallyl diphosphate (DMAPP). The action of prenyltransferases then generates higher-order building blocks: geranyl diphosphate (GPP), farsenyl diphosphate (FPP), and geranylgeranyl diphosphate (GGPP), which are the precursors of monoterpenoids (C10), sesquiterpenoids (C15), and diterpenoids (C20), respectively. Condensation of these building blocks gives rise to the precursors of sterols (C30) and carotenoids (C40). The MEP/DOXP pathway is absent in higher animals and fungi, but in green plants the MEP/DOXP and mevalonate pathways co-exist in separate cellular compartments. The MEP/DOXP pathway, operating in the plastids, is responsible for the formation of essential oil monoterpenes and linalyl acetate, some sesquiterpenes, diterpenes, and carotenoids and phytol. The mevalonate pathway, operating in the cytosol, gives rise to triterpenes, sterols, and most sesquiterpenes.
